Sulfur metabolism - Leptolinea sp. HRD-7
KEGG pathway lek00920
Organism: Leptolinea sp. HRD-7 (Prokaryotes > Bacteria > Chloroflexota > Leptolinea)
Projected from a reference pathway through KEGG orthologs, so not all of it need apply to this organism.
Class: Metabolism > Energy metabolism

Sulfur is an essential element for life and the metabolism of organic sulfur compounds plays an important role in the global sulfur cycle. Sulfur occurs in various oxidation states ranging from +6 in sulfate to -2 in sulfide (H2S). Sulfate reduction can occur in both an energy consuming assimilatory pathway and an energy producing dissimilatory pathway. The assimilatory pathway, which is found in a wide range of organisms, produces reduced sulfur compounds for the biosynthesis of S-containing amino acids and does not lead to direct excretion of sulfide. In the dissimilatory pathway, which is restricted to obligatory anaerobic bacterial and archaeal lineages, sulfate (or sulfur) is the terminal electron acceptor of the respiratory chain producing large quantities of inorganic sulfide. Both pathways start from the activation of sulfate by reaction with ATP to form adenylyl sulfate (APS). In the assimilatory pathway APS is converted to 3'-phosphoadenylyl sulfate (PAPS) and then reduced to sulfite, and sulfite is further reduced to sulfide by the assimilatory sulfite reductase. In the dissimilatory pathway APS is directly reduced to sulfite, and sulfite is further reduced to sulfide by the dissimilatory sulfite reductase. The capacity for oxidation of sulfur is quite widespread among bacteria and archaea, comprising phototrophs and chemolithoautotrophs. The SOX (sulfur-oxidation) system is a well-known sulfur oxidation pathway and is found in both photosynthetic and non-photosynthetic sulfur-oxidizing bacteria. Green sulfur bacteria and purple sulfur bacteria carry out anoxygenic photosynthesis with reduced sulfur compounds such as sulfide and elemental sulfur, as well as thiosulfate (in some species with the SOX system), as the electron donor for photoautotrophic growth. In some chemolithoautotrophic sulfur oxidizers (such as Thiobacillus denitrificans), it has been suggested that dissimilatory sulfur reduction enzymes operate in the reverse direction, forming a sulfur oxidation pathway from sulfite to APS and then to sulfate.

## Cysteine biosynthesis, serine => cysteine (module M00021, complete in this genome)
(1) L-Serine => O-Acetyl-L-serine. L-Serine + Acetyl-CoA <=> O-Acetyl-L-serine + CoA (R00586, EC 2.3.1.30). Catalysed by serine O-acetyltransferase: cysE-1 (hrd7_19500).
(2) O-Acetyl-L-serine + Hydrogen sulfide => L-Cysteine. O-Acetyl-L-serine + Hydrogen sulfide <=> L-Cysteine + Acetate (R00897, EC 2.5.1.47). Catalysed by cysteine synthase: cysK1 (hrd7_19510).

## Further reactions
  Thiosulfate => Tetrathionate. 2 Thiosulfate + Decylubiquinone <=> Tetrathionate + Decylubiquinol (R07177, EC 1.8.5.2). Catalysed by thiosulfate dehydrogenase (quinone) large subunit: hrd7_04570, hrd7_14110.
  Hydrogen sulfide => Polysulfide. n Hydrogen sulfide + n Quinone <=> Polysulfide + n Hydroquinone (R10152, EC 1.8.5.4). Catalysed by sulfide:quinone oxidoreductase: hrd7_06820.
  L-Homoserine => O-Succinyl-L-homoserine. Succinyl-CoA + L-Homoserine <=> CoA + O-Succinyl-L-homoserine (R01777, EC 2.3.1.46). Catalysed by homoserine O-succinyltransferase/O-acetyltransferase: hrd7_06790.

## Other genes on the map
  hrd7_15500: ABC transporter ATP-binding protein [K15555; EC 7.6.2.14]

## Modules complete in this genome
  Cysteine biosynthesis, serine => cysteine (M00021)
